Inositol phosphate metabolism - Avibacterium paragallinarum
KEGG pathway apag00562
Organism: Avibacterium paragallinarum (Prokaryotes > Bacteria > other Gammaproteobacteria > Avibacterium)
The steps and any description are KEGG's general ones. This genome's genes are matched to them by orthology.
Class: Metabolism > Carbohydrate metabolism

Reactions
  1D-myo-Inositol 3-phosphate => myo-Inositol. 1D-myo-Inositol 3-phosphate + H2O <=> myo-Inositol + Orthophosphate (R01187, EC 3.1.3.25). Catalysed by myo-inositol-1(or 4)-monophosphatase: EIA51_00425, EIA51_10560.
  Inositol 1-phosphate => myo-Inositol. Inositol 1-phosphate + H2O <=> myo-Inositol + Orthophosphate (R01185, EC 3.1.3.25). Catalysed by myo-inositol-1(or 4)-monophosphatase: EIA51_00425, EIA51_10560.
  myo-Inositol <=> 2,4,6/3,5-Pentahydroxycyclohexanone. myo-Inositol + NAD+ <=> 2,4,6/3,5-Pentahydroxycyclohexanone + NADH + H+ (R01183, EC 1.1.1.18). Catalysed by myo-inositol 2-dehydrogenase / D-chiro-inositol 1-dehydrogenase: iolG (EIA51_01755).
  2,4,6/3,5-Pentahydroxycyclohexanone <=> 3D-3,5/4-Trihydroxycyclohexane-1,2-dione. 2,4,6/3,5-Pentahydroxycyclohexanone <=> 3D-3,5/4-Trihydroxycyclohexane-1,2-dione + H2O (R02782, EC 4.2.1.44). Catalysed by inosose dehydratase: iolE (EIA51_01750).
  3D-3,5/4-Trihydroxycyclohexane-1,2-dione => 5-Deoxy-D-glucuronate. 3D-3,5/4-Trihydroxycyclohexane-1,2-dione + H2O <=> 5-Deoxy-D-glucuronate (R08603, EC 3.7.1.22). Catalysed by 3D-(3,5/4)-trihydroxycyclohexane-1,2-dione acylhydrolase (decyclizing): iolD (EIA51_01745).
  5-Deoxy-D-glucuronate <=> 2-Deoxy-5-keto-D-gluconic acid (R08503, EC 5.3.1.30). Catalysed by 5-deoxy-glucuronate isomerase: iolB (EIA51_01200).
  2-Deoxy-5-keto-D-gluconic acid => 2-Deoxy-5-keto-D-gluconic acid 6-phosphate. 2-Deoxy-5-keto-D-gluconic acid + ATP <=> 2-Deoxy-5-keto-D-gluconic acid 6-phosphate + ADP (R05661, EC 2.7.1.92). Catalysed by 5-dehydro-2-deoxygluconokinase: iolC (EIA51_10325).
  3-Oxopropanoate => Acetyl-CoA. 3-Oxopropanoate + CoA + NAD+ <=> Acetyl-CoA + CO2 + NADH + H+ (R00705, EC 1.2.1.18, 1.2.1.27). Catalysed by malonate-semialdehyde dehydrogenase (acetylating) / methylmalonate-semialdehyde dehydrogenase: mmsA (EIA51_01195).
  3-Oxopropanoate => Acetyl-CoA. 3-Oxopropanoate + CoA + NADP+ <=> Acetyl-CoA + CO2 + NADPH + H+ (R00706, EC 1.2.1.18). Catalysed by malonate-semialdehyde dehydrogenase (acetylating) / methylmalonate-semialdehyde dehydrogenase: mmsA.
  Glycerone phosphate => D-Glyceraldehyde 3-phosphate. D-Glyceraldehyde 3-phosphate <=> Glycerone phosphate (R01015, EC 5.3.1.1). Catalysed by triosephosphate isomerase (TIM): EIA51_01210.
  myo-Inositol 4-phosphate => myo-Inositol. myo-Inositol 4-phosphate + H2O <=> myo-Inositol + Orthophosphate (R01186, EC 3.1.3.25). Catalysed by myo-inositol-1(or 4)-monophosphatase: EIA51_00425, EIA51_10560.
  1D-chiro-Inositol <=> 1-Keto-D-chiro-inositol. 1D-chiro-Inositol + NAD+ <=> 1-Keto-D-chiro-inositol + NADH + H+ (R09951, EC 1.1.1.369). Catalysed by myo-inositol 2-dehydrogenase / D-chiro-inositol 1-dehydrogenase: iolG.
